DTTP biosynthesis in Comamonas terrigena

Class: Pyrimidine metabolism. Proteins placed by automatic annotation (unreviewed entries).

Member: thymidylate synthase (EC 2.1.1.45). Genes: thyA (CRM82_17985, A0A2A7UY16)
  dUMP + (6R)-5,10-methylene-5,6,7,8-tetrahydrofolate = 7,8-dihydrofolate + dTMP [RHEA:12104]
